Transport, Outer Membrane Porin in Borrelia hispanica CRI
Subsystem of EMBL GEMs Borrelia hispanica CRI, a genome-scale metabolic model of Borrelia hispanica CRI. It holds 34 reactions.
The model file names no subsystems; reactions are grouped by the subsystem or pathway that their identifiers have in BiGG, VMH, KEGG or MetaCyc, so a group may be only a fragment of its pathway.

1. LalaDgluMdapDala (pentapeptide) transport via diffusion (extracellular to periplasm) (4PEPTtex)
   L-alanine-D-glutamate-meso-2,6-diaminoheptanedioate-D-alanine [extracellular space] ⇌ L-alanine-D-glutamate-meso-2,6-diaminoheptanedioate-D-alanine [periplasm]

2. N-Acetyl-D-glucosamine transport via diffusion (extracellular to periplasm) (ACGAtex)
   N-Acetyl-D-glucosamine [extracellular space] ⇌ N-Acetyl-D-glucosamine [periplasm]

3. Adenine transport via diffusion (extracellular to periplasm) (ADEtex)
   Adenine [extracellular space] ⇌ Adenine [periplasm]

4. Aminoimidazole riboside transport via diffusion extracellular to periplasm (AIRStex)
   Aminoimidazole-riboside [extracellular space] ⇌ Aminoimidazole-riboside [periplasm]

5. D-alanyl-D-alanine (DalaDala) transport via diffusion (extracellular to periplasm) (ALAALAtex)
   D-Alanyl-D-alanine [extracellular space] ⇌ D-Alanyl-D-alanine [periplasm]

6. GlcNAc-anhMurNAc transport via diffusion (extracellular to periplasm) (ANHGMtex)
   N-Acetyl-D-glucosamine(anhydrous)N-Acetylmuramic acid [extracellular space] ⇌ N-Acetyl-D-glucosamine(anhydrous)N-Acetylmuramic acid [periplasm]

7. Calcium (Ca+2) transport via diffusion (extracellular to periplasm) (CA2tex), EC 3.6.3.8
   Calcium [extracellular space] ⇌ Calcium [periplasm]

8. Choline transport via diffusion (extracellular to periplasm) (CHLtex)
   Choline [extracellular space] ⇌ Choline [periplasm]

9. Chitobiose transport via diffusion (extracellular to periplasm) (CHTBStex)
   N,N'-diacetylchitobiose [extracellular space] ⇌ N,N'-diacetylchitobiose [periplasm]

10. Cobalt (Co+2) transport via diffusion (extracellular to periplasm) (COBALT2tex)
   Co2+ [extracellular space] ⇌ Co2+ [periplasm]

11. Copper (Cu+2) transport via diffusion (extracellular to periplasm) (CU2tex)
   Cu2+ [extracellular space] ⇌ Cu2+ [periplasm]

12. D-Alanine transport via diffusion (extracellular to periplasm) (DALAtex)
   D-Alanine [extracellular space] ⇌ D-Alanine [periplasm]

13. Ethanolamine transport via diffusion (extracellular) (ETHAtex)
   Ethanolamine [extracellular space] ⇌ Ethanolamine [periplasm]

14. Iron (II) transport via diffusion (extracellular to periplasm) (FE2tex)
   Fe2+ [extracellular space] ⇌ Fe2+ [periplasm]

15. Glycero-3-phosphocholine transport via diffusion (extracellular to periplasm) (G3PCtex)
   Sn-Glycero-3-phosphocholine [extracellular space] ⇌ Sn-Glycero-3-phosphocholine [periplasm]

16. Glycero-3-phosphoethanolamine transport via diffusion (extracellular to periplasm) (G3PEtex)
   Sn-Glycero-3-phosphoethanolamine [extracellular space] ⇌ Sn-Glycero-3-phosphoethanolamine [periplasm]

17. Glycerophoglycerol transport via diffusion (extracellular to periplasm) (G3PGtex)
   Glycerophosphoglycerol [extracellular space] ⇌ Glycerophosphoglycerol [periplasm]

18. Glycero-3-phospho-1-inositol transport via diffusion (extracellular to periplasm) (G3PItex)
   Sn-Glycero-3-phospho-1-inositol [extracellular space] ⇌ Sn-Glycero-3-phospho-1-inositol [periplasm]

19. Glycerophosphserine transport via diffusion (extracellular to periplasm) (G3PStex)
   Glycerophosphoserine [extracellular space] ⇌ Glycerophosphoserine [periplasm]

20. Glucose transport via diffusion (extracellular to periplasm) (GLCtex)
   D-Glucose [extracellular space] ⇌ D-Glucose [periplasm]

21. H2O transport via diffusion (extracellular to periplasm) (H2Otex)
   H2O [extracellular space] ⇌ H2O [periplasm]
   Genes: none (spontaneous)

22. L-isoleucine transport via diffusion (extracellular to periplasm) (ILEtex)
   L-Isoleucine [extracellular space] ⇌ L-Isoleucine [periplasm]

23. Inositol transport via diffusion (extracellular to periplasm) (INSTtex)
   Myo-Inositol [extracellular space] ⇌ Myo-Inositol [periplasm]

24. Manganese (Mn+2) transport via diffusion (extracellular to periplasm) (MNtex)
   Mn2+ [extracellular space] ⇌ Mn2+ [periplasm]

25. Nicotinic acid transport via diffusion (extracellular to periplasm) (NACtex)
   Nicotinate [extracellular space] ⇌ Nicotinate [periplasm]

26. Ammonia transport via diffusion (extracellular to periplasm) (NH4tex)
   Ammonium [extracellular space] ⇌ Ammonium [periplasm]
   Genes: none (spontaneous)

27. NMN transport via diffusion (extracellular to periplasm) (NMNtex)
   NMN [extracellular space] ⇌ NMN [periplasm]

28. Oxygen transport via diffusion (extracellular to periplasm) (O2tex)
   O2 [extracellular space] ⇌ O2 [periplasm]

29. Phosphate transport via diffusion (extracellular to periplasm) (PItex)
   Phosphate [extracellular space] ⇌ Phosphate [periplasm]

30. Pantothenate transport via diffusion (extracellular to periplasm) (PNTOtex)
   (R)-Pantothenate [extracellular space] ⇌ (R)-Pantothenate [periplasm]

31. L-Prolinylglycine transport via diffusion (extracellular to periplasm) (PROGLYtex)
   L-Prolinylglycine [extracellular space] ⇌ L-Prolinylglycine [periplasm]

32. L-serine transport via diffusion (extracellular to periplasm) (SERtex)
   L-Serine [extracellular space] ⇌ L-Serine [periplasm]

33. Phopho-L-tyrosine transport via diffusion (extracellular to periplasm) (TYRPtex)
   Phosphotyrosine [extracellular space] ⇌ Phosphotyrosine [periplasm]

34. Zinc (Zn+2) transport via diffusion (extracellular to periplasm) (Zn2tex)
   Zinc [extracellular space] ⇌ Zinc [periplasm]